Sec pathway in Candidatus Methanoperedenaceae archaeon GB37

Genome GCA_905171695.1 (Euryarchaeota); 4 of 9 orthologous groups present.

- SecY, Preprotein translocase subunit SecY (COG0201): AIOGIFDO_00027 (CAD7767883.1, 487 aa)
- Srp, Signal recognition particle GTPase Srp/Ffh (COG0541): AIOGIFDO_02042 (CAD7776909.1, 439 aa)
- FtsY, Signal recognition particle GTPase FtsY (COG0552): AIOGIFDO_00541 (CAD7769190.1, 339 aa)
- Oxa1, Archaeal membrane insertase Oxa1/YidC (COG1422): AIOGIFDO_01253 (CAD7772530.1, 203 aa)
Not found in this genome: SecA (COG0653), SecB (COG1952), SecE (COG0690), SecG (COG1314), YidC (COG0706)
